# Nicotinate and nicotinamide metabolism - Alistipes shahii
KEGG pathway ash00760
Organism: Alistipes shahii (Prokaryotes > Bacteria > Bacteroidota > Alistipes)
Genes are placed on KEGG's reference pathway by orthology. The organism may not use every step.
Class: Metabolism > Metabolism of cofactors and vitamins

NAD biosynthesis, aspartate => quinolinate => NAD (module M00115, complete in this genome)
1) L-Aspartate => Iminoaspartate. L-Aspartate + Oxygen <=> Iminoaspartate + Hydrogen peroxide (R00481, EC 1.4.3.16). Catalysed by L-aspartate oxidase: AL1_22960.
2) Iminoaspartate => Quinolinate. Quinolinate + 2 H2O + Orthophosphate <=> Iminoaspartate + Glycerone phosphate (R04292, EC 2.5.1.72). Catalysed by quinolinate synthase: AL1_16040.
3) Quinolinate => Nicotinate D-ribonucleotide. Nicotinate D-ribonucleotide + Diphosphate + CO2 <=> Quinolinate + 5-Phospho-alpha-D-ribose 1-diphosphate (R03348, EC 2.4.2.19). Catalysed by nicotinate-nucleotide pyrophosphorylase (carboxylating): AL1_30620.
4) Nicotinate D-ribonucleotide <=> Deamino-NAD+. ATP + Nicotinate D-ribonucleotide <=> Diphosphate + Deamino-NAD+ (R03005, EC 2.7.7.18). Catalysed by nicotinate-nucleotide adenylyltransferase: AL1_06980.
5) Deamino-NAD+ => NAD+. ATP + Deamino-NAD+ + L-Glutamine + H2O <=> AMP + Diphosphate + NAD+ + L-Glutamate (R00257, EC 6.3.5.1). Catalysed by NAD+ synthase (glutamine-hydrolysing): AL1_13620, AL1_30490.

Further reactions
* Nicotinate D-ribonucleotide => Nicotinate D-ribonucleoside. Nicotinate D-ribonucleotide + H2O <=> Nicotinate D-ribonucleoside + Orthophosphate (R03346, EC 3.1.3.5). Catalysed by 5'/3'-nucleotidase: AL1_17450; 5'-nucleotidase / UDP-sugar diphosphatase: AL1_22480.
* Nicotinate D-ribonucleoside <=> Nicotinate. Nicotinate D-ribonucleoside + Orthophosphate <=> Nicotinate + alpha-D-Ribose 1-phosphate + H+ (R02295, EC 2.4.2.1). Catalysed by purine-nucleoside phosphorylase: AL1_21070.
* Nicotinamide D-ribonucleotide <=> NAD+. ATP + Nicotinamide D-ribonucleotide <=> Diphosphate + NAD+ (R00137, EC 2.7.7.18). Catalysed by nicotinate-nucleotide adenylyltransferase: AL1_06980.
* NAD+ => NADP+. ATP + NAD+ <=> ADP + NADP+ (R00104, EC 2.7.1.23). Catalysed by NAD+ kinase: AL1_21870.
* NAD+ => Nicotinamide. NAD+ + Histone N6-acetyl-L-lysine + H2O <=> Nicotinamide + Histone-L-lysine + O-Acetyl-ADP-ribose + H+ (R10633, EC 2.3.1.286). Catalysed by NAD-dependent protein deacetylase/lipoamidase: AL1_03200.
* NAD+ => Nicotinamide. NAD+ + Protein N6-acetyl-L-lysine + H2O <=> Nicotinamide + Protein lysine + O-Acetyl-ADP-ribose + H+ (R10634, EC 2.3.1.286). Catalysed by NAD-dependent protein deacetylase/lipoamidase: AL1_03200.
* Nicotinamide D-ribonucleotide => Nicotinate D-ribonucleotide. Nicotinamide D-ribonucleotide + H2O <=> Nicotinate D-ribonucleotide + Ammonia (R02322, EC 3.5.1.42). Catalysed by nicotinamide-nucleotide amidase: AL1_21450.
* Nicotinamide D-ribonucleotide => Nicotinamide-beta-riboside. Nicotinamide D-ribonucleotide + H2O <=> Nicotinamide-beta-riboside + Orthophosphate (R02323, EC 3.1.3.5). Catalysed by 5'/3'-nucleotidase: AL1_17450; 5'-nucleotidase / UDP-sugar diphosphatase: AL1_22480.
* Nicotinamide-beta-riboside <=> Nicotinamide. Nicotinamide-beta-riboside + Orthophosphate <=> Nicotinamide + alpha-D-Ribose 1-phosphate (R02294, EC 2.4.2.1). Catalysed by purine-nucleoside phosphorylase: AL1_21070.

Compounds on the reference map, across all species
NAD+; NADP+; Pyruvate; Succinate; L-Aspartate; Glycerone phosphate; Fumarate; Nicotinamide; Propanoate; Succinate semialdehyde; Nicotinate; 4-Aminobutanoate; Nicotinamide D-ribonucleotide; Nicotine; Deamino-NAD+; 2,3-Dimethylmaleate; 6-Hydroxynicotinate; (S)-6-Hydroxynicotine; 2,5-Dihydroxypyridine; Nicotinate D-ribonucleotide; 6-Hydroxypseudooxynicotine; Maleic acid; Maleamate; Methylitaconate; 1-Methylnicotinamide; 2-Methyleneglutarate; (R)-6-Hydroxynicotine; 2,6-Dihydroxypyridine; Nicotinamide-beta-riboside; 2,3,6-Trihydroxypyridine; (2R,3S)-2,3-Dimethylmalate; Quinolinate; 6-Oxo-1,4,5,6-tetrahydronicotinate; Nicotinurate; Iminoaspartate; Nicotinate D-ribonucleoside; N1-Methyl-2-pyridone-5-carboxamide; N1-Methyl-4-pyridone-5-carboxamide; 1-Methylpyrrolinium; 2,6-Dihydroxynicotinate; 2,6-Dihydroxypseudooxynicotine; 4-Methylaminobutyrate; 2,6-Dihydroxy-N-methylmyosmine; Blue pigment; 2-Formylglutarate; (R)-Nicotine; (S)-2-(Hydroxymethyl)glutarate; N-Formylmaleamic acid; 4-Oxo-1-(3-pyridyl)-1-butanone; 3-Succinoylpyridine; 6-Hydroxy-3-succinoylpyridine; Pseudooxynicotine; 3,3'-Bipyridine-2,2',5,5',6,6'-hexol; 5-(N-Methyl-4,5-dihydro-1H-pyrrol-2-yl)pyridin-2-ol; N-Methylmyosmine

Modules complete in this genome
* NAD biosynthesis, aspartate => quinolinate => NAD (M00115)

Related pathways
* Citrate cycle (TCA cycle); Alanine, aspartate and glutamate metabolism; Tryptophan metabolism; Pyruvate metabolism; C5-Branched dibasic acid metabolism
